Organism: Durio zibethinus
Source: MapMan bin assignment (PLAZA 5.0)

Genes assigned to this bin (2):
- Duzib068G0714
- Duzib205G1689

MapMan bin: Chromatin organisation > nucleosome remodeling > SWI/SNF chromatin remodeling complexes > plant-specific components > component G2481-1
Identifier: 12.4.1.3.2
Parent bin: Chromatin organisation > nucleosome remodeling > SWI/SNF chromatin remodeling complexes > plant-specific components
